A KEGG organism pathway
Organism: Pseudomonas agarici (Prokaryotes > Bacteria > other Gammaproteobacteria > Pseudomonas)
Projected from a reference pathway through KEGG orthologs, so not all of it need apply to this organism.
Only part of this genome's gene assignments is listed here.

Reactions
- 3-Phospho-D-glyceroyl phosphate => D-Glyceraldehyde 3-phosphate. D-Glyceraldehyde 3-phosphate + Orthophosphate + NAD+ <=> 3-Phospho-D-glyceroyl phosphate + NADH + H+ (R01061, EC 1.2.1.12). Catalysed by glyceraldehyde 3-phosphate dehydrogenase (phosphorylating): gapA (AWM79_09490), AWM79_22290.
- D-Fructose 1,6-bisphosphate => D-Fructose 6-phosphate. D-Fructose 1,6-bisphosphate + H2O <=> D-Fructose 6-phosphate + Orthophosphate (R00762, EC 3.1.3.11). Catalysed by fructose-1,6-bisphosphatase I: AWM79_15000.
- D-Erythrose 4-phosphate + D-Fructose 6-phosphate => Sedoheptulose 7-phosphate + D-Glyceraldehyde 3-phosphate. Sedoheptulose 7-phosphate + D-Glyceraldehyde 3-phosphate <=> D-Erythrose 4-phosphate + D-Fructose 6-phosphate (R08575, EC 2.2.1.2). Catalysed by transaldolase: AWM79_05020.

The pathway described above: Carbon fixation in photosynthetic organisms - Pseudomonas agarici
KEGG pathway pagb00710
Class: Metabolism > Energy metabolism
